Organism: Trochodendron aralioides
Source: MapMan bin assignment (PLAZA 5.0)

Subgroup 1 (11):
TAR362G1340, TAR633G0470, TAR362G1054, TAR622G0567, TAR362G1215, TAR365G0887, TAR362G0331, TAR636G1162, TAR629G0538, TAR365G0830, TAR371G0435

Regulatory substrate adaptor of SCF ubiquitin ligase (1):
TAR374G1110

MapMan bin: Secondary metabolism > phenolics > flavonoid biosynthesis > chalcones > chalcone synthase activity
Identifier: 9.2.2.2.1
Parent bin: Secondary metabolism > phenolics > flavonoid biosynthesis > chalcones
Child terms with annotated genes: Secondary metabolism > phenolics > flavonoid biosynthesis > chalcones > chalcone synthase activity > chalcone synthase (CHS) (11); Secondary metabolism > phenolics > flavonoid biosynthesis > chalcones > chalcone synthase activity > regulatory substrate adaptor of SCF ubiquitin ligase (KFB-CHS) (1)
